Organism: Hordeum vulgare
Source: MapMan bin assignment (PLAZA 5.0)

Genes assigned to this bin (2):
- Horvu_MOREX_Un01G100100
- Horvu_MOREX_2H01G297300

MapMan bin: Photosynthesis > photophosphorylation > chlororespiration > NADH dehydrogenase-like (NDH) complex > membrane subcomplex M > component NdhG
Identifier: 1.1.8.1.1.7
Parent bin: Photosynthesis > photophosphorylation > chlororespiration > NADH dehydrogenase-like (NDH) complex > membrane subcomplex M
